MapMan bin: DNA damage response > base excision repair (BER) > DNA repair protein (XRCC1)
Species: Triticum dicoccoides
Database: MapMan bin assignment (PLAZA 5.0)
Identifier: 14.5.7
Parent bin: DNA damage response > base excision repair (BER)

Genes assigned to this bin (2):
- LOC119331481 (DNA-repair protein XRCC1-like)
- LOC119287805 (DNA-repair protein XRCC1-like)
